Organism: Solanum tuberosum
Source: MapMan bin assignment (Mercator4 v7, UniTato)

Genes assigned to this bin (2):
- Soltu.DM.01G037020
- Soltu.DM.11G026060

MapMan bin: 18 > 4 > 5 > 4
Identifier: 18.4.5.4
Parent bin: 18 > 4 > 5
